Glycerolipid metabolism in Senegalia massiliensis
Subsystem of 1720316.4 (emmamglass/ProbioticsAndWomensHealth), a genome-scale metabolic model of Senegalia massiliensis. It holds 8 reactions and 15 genes.
The model file names no subsystems; reactions are grouped by the subsystem or pathway that their identifiers have in BiGG, VMH, KEGG or MetaCyc, so a group may be only a fragment of its pathway.
Identifiers like cazo:G3A45_08030 are KEGG genes, often of other species, which seem to stand in for this genome's matching genes.

reaction | equation | compartment | EC | gene rule | PMID
rxn32139_c: D-Glyceraldehyde:Nad+ Oxidoreductase | D-Glyceraldehyde + H2O + NAD => Glycerate + NADH + 2 H+ | cytosol | 1.2.1.3 | cazo:G3A45_08030 or dho:Dia5BBH33_02840 | -
rxn06850_c: Phosphatidylglycerol:Membrane-Derived-Oligosaccharide-D-Glucose Glycerophosphotransferase | Diglucosyl-diacylglycerol + Phosphatidylglycerol <=> Glycerophosphoglycoglycerolipid + 1,2-Diacyl-sn-glycerol | cytosol | 2.7.8.20 | minf:MESINF_2052 or ral:Rumal_2788 or nmk:CHR53_08505 | -
rxn06139_c: ATP:1,2-diacylglycerol 3-phosphotransferase | 1,2-Diacyl-sn-glycerol + ATP <=> ADP + H+ + 1,2-diacyl-sn-glycerol 3-phosphate | cytosol | 2.7.1.107 | apr:Apre_0330 or spoa:EQM13_17880 or cazo:G3A45_03085 or pswu:SY83_10295 or amt:Amet_3030 | -
rxn06219_c: UDPglucose:1,2-diacylglycerol 3-D-glucosyltransferase | UDP-glucose + 1,2-Diacyl-sn-glycerol <=> Glcbeta1->3acyl2Gro + UDP | cytosol | 2.4.1.157, 2.4.1.336 | ocy:OSSY52_22400 | -
rxn15536_c: Diacylglycerol Acylhydrolase | H2O + 1,2-Diacyl-sn-glycerol <=> Carboxylic acid + H+ + Glyceride | cytosol | 3.1.1.3, 3.1.1.79 | hat:RC74_01130 | -
rxn15667_c: Monoacylglycerol Acylhydrolase | Glyceride + H2O <=> Carboxylic acid + Glycerol + H+ | cytosol | 3.1.1.23, 3.1.1.79 | sarl:SAP2_25020 or thb:N186_08475 | -
rxn00615_c: ATP:glycerol 3-phosphotransferase | ATP + Glycerol <=> ADP + H+ + Glycerol-3-phosphate | cytosol | 2.7.1.30 | gfe:Gferi_13045 | -
rxn15315_c: Triacylglycerol acylhydrolase | Triglyceride + H2O <=> 1,2-Diacyl-sn-glycerol + H+ + Fatty acid | cytosol | 3.1.1.3 | hat:RC74_01130 | -